# Peroxisome - Paracoccus sanguinis
KEGG pathway psan04146
Organism: Paracoccus sanguinis (Prokaryotes > Bacteria > Alphaproteobacteria > Paracoccus)
Derived from the reference map by orthology, which does not show that the pathway is active here.
Class: Cellular Processes > Transport and catabolism

## Genes
  HGN31_06925: long-chain fatty acid--CoA ligase [K01897; EC 6.2.1.3]
  nudC (HGN31_00825): NAD(+) diphosphatase [K03426; EC 3.6.1.22]
  HGN31_05375: alanine--glyoxylate aminotransferase family protein [K00830; EC 2.6.1.44, 2.6.1.45, 2.6.1.51]
  HGN31_07560: NADP-dependent isocitrate dehydrogenase [K00031; EC 1.1.1.42]
  HGN31_00760: hydroxymethylglutaryl-CoA lyase [K01640; EC 4.1.3.4]
  HGN31_10050: catalase [K03781; EC 1.11.1.6]
  HGN31_00555: superoxide dismutase family protein [K04565; EC 1.15.1.1]
  HGN31_11085: superoxide dismutase [K04564; EC 1.15.1.1]
